3-deoxy-D-manno-octulosonate biosynthesis in Tepidicaulis marinus

Class: Carbohydrate biosynthesis. Proteins placed by automatic annotation (unreviewed entries).

Sub-pathway: 3-deoxy-D-manno-octulosonate from D-ribulose 5-phosphate
Step 2 of 3: 3-deoxy-8-phosphooctulonate synthase (EC 2.5.1.55). Genes: kdsA (M2A_1008, A0A081B8Z1)
  D-arabinose 5-phosphate + phosphoenolpyruvate + H2O = 3-deoxy-alpha-D-manno-2-octulosonate-8-phosphate + phosphate [RHEA:14053]
